Traes_6DS_2B2F9C290 targets (part 5 of 14)
Triticum aestivum, PlantRegMap

Genes with the motif in their promoter, continued:
Traes_1DS_638801C2E, Traes_1DS_63BED826C, Traes_1DS_663BD2986, Traes_1DS_667880CEB, Traes_1DS_66857CD3F, Traes_1DS_693F9D22D, Traes_1DS_6BAB1FC50, Traes_1DS_6F00F008A, Traes_1DS_6F2879364, Traes_1DS_70B3BCD70, Traes_1DS_72AAAAAB3, Traes_1DS_75AF80583, Traes_1DS_7742A4A05, Traes_1DS_77F249E0F, Traes_1DS_789E43A29, Traes_1DS_7915A546F, Traes_1DS_7A32BBA75, Traes_1DS_7ABD11F63, Traes_1DS_7BED2191F, Traes_1DS_7D751BA29, Traes_1DS_7E463CA78, Traes_1DS_7E7D20DFB, Traes_1DS_7F28E8525, Traes_1DS_7FBCA3405, Traes_1DS_80EB298C9,
Traes_1DS_810C7F474, Traes_1DS_818B903D7, Traes_1DS_81F8A8743, Traes_1DS_82588CE15, Traes_1DS_839415026, Traes_1DS_83C89C0BF, Traes_1DS_84A3B131A, Traes_1DS_84B6648C8, Traes_1DS_84C4CDC76, Traes_1DS_85017F40F, Traes_1DS_85391E592, Traes_1DS_86CA73DA0, Traes_1DS_8781D3C6C, Traes_1DS_88F31E77D, Traes_1DS_8965FF182, Traes_1DS_89E48DFE2, Traes_1DS_89E48DFE21, Traes_1DS_8D64B08C4, Traes_1DS_8DCB074DF, Traes_1DS_8E47FF386, Traes_1DS_91BA6AC75, Traes_1DS_91D9863D0, Traes_1DS_934D31638, Traes_1DS_94E98D797, Traes_1DS_964926308,
Traes_1DS_96F52C018, Traes_1DS_97DDD3DBB, Traes_1DS_983D0F57B, Traes_1DS_989E741CF, Traes_1DS_98E4B5472, Traes_1DS_9927F6B6E, Traes_1DS_9A9B26465, Traes_1DS_9A9B264651, Traes_1DS_9D0A687D5, Traes_1DS_9E3C7E2CE, Traes_1DS_9E3C7E2CE1, Traes_1DS_A171C7D59, Traes_1DS_A21FCBA3D, Traes_1DS_A373E79EA, Traes_1DS_A40C8EB4F, Traes_1DS_A42526468, Traes_1DS_A44358D5B, Traes_1DS_A477459F0, Traes_1DS_A53F7087B, Traes_1DS_A6CE0B5FB, Traes_1DS_A712C8191, Traes_1DS_A72C83E4B, Traes_1DS_AAEBFA9CC, Traes_1DS_AAED6F7F3, Traes_1DS_AD1AE3C44,
Traes_1DS_ADA10061F, Traes_1DS_AE591F0C1, Traes_1DS_AF1D10B40, Traes_1DS_AFF2A1D09, Traes_1DS_B0BC86A75, Traes_1DS_B0EC5B2B7, Traes_1DS_B212BEF3B, Traes_1DS_B212BEF3B1, Traes_1DS_B2954347C, Traes_1DS_B29B193F5, Traes_1DS_B304075EB, Traes_1DS_B664B901C, Traes_1DS_B810E9D11, Traes_1DS_B9AA8F2CE, Traes_1DS_BA2EC6867, Traes_1DS_BBF64CE87, Traes_1DS_BD1DBB425, Traes_1DS_C0BF6EC40, Traes_1DS_C1D7139D7, Traes_1DS_C77BECFBE, Traes_1DS_CA4185D11, Traes_1DS_CC44C30ED, Traes_1DS_CCF821058, Traes_1DS_CE96E8BF0, Traes_1DS_CFB835F0E,
Traes_1DS_D0A4C0082, Traes_1DS_D29705572, Traes_1DS_D46002062, Traes_1DS_D462D6282, Traes_1DS_D488A8ABF, Traes_1DS_D4F07976C, Traes_1DS_D6AED0F0F, Traes_1DS_D7F67852E, Traes_1DS_D8B54340D, Traes_1DS_D99BB5674, Traes_1DS_DABE8C075, Traes_1DS_DACA643E5, Traes_1DS_DB14ED6F4, Traes_1DS_DB6D05EE4, Traes_1DS_DBD36E48D, Traes_1DS_DBD36E48D1, Traes_1DS_DCE101DDA, Traes_1DS_DEA870752, Traes_1DS_DFDB26666, Traes_1DS_E3EA37F41, Traes_1DS_E50CDDF05, Traes_1DS_E59B519C1, Traes_1DS_EA2AB1859, Traes_1DS_EB3B57A30, Traes_1DS_EC3C731AD,
Traes_1DS_EEE087478, Traes_1DS_EF905F915, Traes_1DS_EFCC1617E, Traes_1DS_F0BE8ABFA, Traes_1DS_F0DB03FEA, Traes_1DS_F0DB03FEA1, Traes_1DS_F2201D794, Traes_1DS_F2A3DA31D, Traes_1DS_F2D6A9A11, Traes_1DS_F3FD1D82D, Traes_1DS_F40AC713C, Traes_1DS_F4D0820FC, Traes_1DS_F5BFD47AA1, Traes_1DS_F6BDFABDF, Traes_1DS_F89ACB1D3, Traes_1DS_F8A1978DE, Traes_1DS_F957D1B2C, Traes_1DS_F9ADC72F6, Traes_1DS_FAE249779, Traes_1DS_FD6D9C488, Traes_1DS_FD879AB27, Traes_1DS_FE10585EC, Traes_2AL_002B271A1, Traes_2AL_007BF1FC6, Traes_2AL_0189B6EE1,
Traes_2AL_01E6C08C0, Traes_2AL_01E90E61A, Traes_2AL_020E7FD5A, Traes_2AL_0245451A4, Traes_2AL_027758FFE, Traes_2AL_0293964FF, Traes_2AL_0293964FF1, Traes_2AL_02BEB30C5, Traes_2AL_04DBB649D, Traes_2AL_04F903351, Traes_2AL_05DB040EE, Traes_2AL_062EDD26B, Traes_2AL_06A59CD63, Traes_2AL_06AD35739, Traes_2AL_070E500D9, Traes_2AL_070E500D91, Traes_2AL_07B1977B8, Traes_2AL_07B5CD2BB, Traes_2AL_07C3904E3, Traes_2AL_086336B60, Traes_2AL_086AC710D, Traes_2AL_08822A7AE, Traes_2AL_090E1AF0F, Traes_2AL_091681562, Traes_2AL_093547C61,
Traes_2AL_09509FC0C, Traes_2AL_0A0144645, Traes_2AL_0A313474A, Traes_2AL_0B490D7DD, Traes_2AL_0B5EA017A, Traes_2AL_0C169500B, Traes_2AL_0C599D85F, Traes_2AL_0C8275227, Traes_2AL_0D5516974, Traes_2AL_0D5FBEE5A1, Traes_2AL_0D94C5A8D, Traes_2AL_0DC5D0351, Traes_2AL_0E9DF0AD8, Traes_2AL_0EB34993E, Traes_2AL_0F613C5AB, Traes_2AL_0F6C79FDA, Traes_2AL_0FD104CA5, Traes_2AL_0FD8B0953, Traes_2AL_100E03B41, Traes_2AL_103675181, Traes_2AL_10BB42A37, Traes_2AL_10DA5FD50, Traes_2AL_112A9C91A, Traes_2AL_118C034CF, Traes_2AL_120E7CB68,
Traes_2AL_124BA5B9C, Traes_2AL_13D7BE5D8, Traes_2AL_14B62F6C1, Traes_2AL_155A9064C, Traes_2AL_157D49AA5, Traes_2AL_1598A938B, Traes_2AL_1622418A8, Traes_2AL_168E3ACF9, Traes_2AL_16CF7A3BA, Traes_2AL_173CB6D52, Traes_2AL_173CB6D521, Traes_2AL_173FE664B, Traes_2AL_17516DAC5, Traes_2AL_1751C4BBF, Traes_2AL_1A343C510, Traes_2AL_1AD2DDF83, Traes_2AL_1B96BCBCA, Traes_2AL_1C6430D2C, Traes_2AL_1CDBDA918, Traes_2AL_1CDDCB22C, Traes_2AL_1CE68825E, Traes_2AL_1D5B0D55C, Traes_2AL_1DC03057C, Traes_2AL_1E1B67CF9, Traes_2AL_1E7A00DC5,
Traes_2AL_1F0D54C41, Traes_2AL_1F6605694, Traes_2AL_1FB1C44F1, Traes_2AL_1FB739291, Traes_2AL_208CBF7C1, Traes_2AL_21B3DBBDC, Traes_2AL_21B8CDF0E, Traes_2AL_22EFC1256, Traes_2AL_234BD5F51, Traes_2AL_236251E71, Traes_2AL_23752940A, Traes_2AL_23B96CA8C, Traes_2AL_25A3F6BAC, Traes_2AL_25E8FB175, Traes_2AL_26065F906, Traes_2AL_262C70465, Traes_2AL_267502097, Traes_2AL_27D811D421, Traes_2AL_287E5898D, Traes_2AL_28BFFF58E, Traes_2AL_28E284ED4, Traes_2AL_29343F32E, Traes_2AL_29B7234E2, Traes_2AL_29FC192EC, Traes_2AL_2A0CFEF95,
Traes_2AL_2A39D7445, Traes_2AL_2A603EC4E, Traes_2AL_2B01693491, Traes_2AL_2B3098CB6, Traes_2AL_2C0155C8F, Traes_2AL_2C88A7A3A, Traes_2AL_2CA96E772, Traes_2AL_2CC128FD6, Traes_2AL_2CCCF0FE5, Traes_2AL_2CF8D0BCE, Traes_2AL_2D31C0347, Traes_2AL_2DB032217, Traes_2AL_2DD484E76, Traes_2AL_2DFED03C9, Traes_2AL_2F70A0C8F, Traes_2AL_305F6E359, Traes_2AL_3061B52C7, Traes_2AL_30692AE33, Traes_2AL_30BE9A333, Traes_2AL_30E129EE0, Traes_2AL_3138C5183, Traes_2AL_3315250C9, Traes_2AL_3400E455F, Traes_2AL_340BCF1DA, Traes_2AL_341202155,
Traes_2AL_342E9AA2F, Traes_2AL_3440A4742, Traes_2AL_34786C78C, Traes_2AL_354FA4B47, Traes_2AL_3637458F8, Traes_2AL_36868A902, Traes_2AL_36E9DD8DC, Traes_2AL_37F8BBF28, Traes_2AL_384C61D8C, Traes_2AL_386E06F2D, Traes_2AL_394DE4161, Traes_2AL_39D8EC0AC, Traes_2AL_3A08B0D31, Traes_2AL_3A4A862F7, Traes_2AL_3A4A996D8, Traes_2AL_3AA00F161, Traes_2AL_3AA288492, Traes_2AL_3B3D7FA66, Traes_2AL_3B49FB6D4, Traes_2AL_3B5A48225, Traes_2AL_3C2B65AA2, Traes_2AL_3D221F120, Traes_2AL_3D7807781, Traes_2AL_3E18AC376, Traes_2AL_3E18AC3761,
Traes_2AL_3F304D4AF, Traes_2AL_3F3117458, Traes_2AL_3F68D203A, Traes_2AL_3F769FE10, Traes_2AL_3F84846F1, Traes_2AL_3F9271302, Traes_2AL_3FA1AD6F8, Traes_2AL_408A7C38B, Traes_2AL_40C13C199, Traes_2AL_41E5C6AC9, Traes_2AL_421E9BA7A, Traes_2AL_42F1ED262, Traes_2AL_4392B599C, Traes_2AL_43CCA70E9, Traes_2AL_43E7E5FD1, Traes_2AL_43F271120, Traes_2AL_44B0F2E5E, Traes_2AL_44D8A985E, Traes_2AL_44D9171C8, Traes_2AL_4572BEF15, Traes_2AL_45B7B7ED0, Traes_2AL_45CEAFCF2, Traes_2AL_45E1D3E52, Traes_2AL_45E6314EF, Traes_2AL_461BCE8FD,
Traes_2AL_463850287, Traes_2AL_46F66BDCE, Traes_2AL_4712253A0, Traes_2AL_4815AE4AA, Traes_2AL_4838FE6E2, Traes_2AL_48BE8FEAD, Traes_2AL_48ECB9482, Traes_2AL_49656A193, Traes_2AL_49EBD3D2C, Traes_2AL_4A4D5A471, Traes_2AL_4B50F426C, Traes_2AL_4B653D002, Traes_2AL_4BA99B20A, Traes_2AL_4BD26CDF2, Traes_2AL_4CE59814E, Traes_2AL_4D97AE321, Traes_2AL_4E5CE0994, Traes_2AL_4E67C58C2, Traes_2AL_4E6969489, Traes_2AL_4E69B4802, Traes_2AL_4E9C6E82C, Traes_2AL_4FD0AE093, Traes_2AL_50899F7A7, Traes_2AL_50AAA16FF, Traes_2AL_51B5B5B7A,
Traes_2AL_5248D9125, Traes_2AL_52624F7F4, Traes_2AL_52C4B6996, Traes_2AL_530F66B311, Traes_2AL_5323E345C, Traes_2AL_5341725FA, Traes_2AL_53AA8A76A, Traes_2AL_53D04A987, Traes_2AL_5433C1C0C, Traes_2AL_55A281C0F, Traes_2AL_562616FBA, Traes_2AL_568959636, Traes_2AL_56CEDA072, Traes_2AL_573B04FF0, Traes_2AL_57CC2BFDD, Traes_2AL_57FC9AD0A, Traes_2AL_584129044, Traes_2AL_58F5E3F70, Traes_2AL_590A9CD7A, Traes_2AL_5950D9F22, Traes_2AL_59A3B8458, Traes_2AL_59DCC909C, Traes_2AL_59F50637F, Traes_2AL_5A666899B, Traes_2AL_5B6D378D4,
Traes_2AL_5B8AF0B6C, Traes_2AL_5B923B0B3, Traes_2AL_5BAA81897, Traes_2AL_5BF8FD47A, Traes_2AL_5C33E37B2, Traes_2AL_5C9497802, Traes_2AL_5D3D93074, Traes_2AL_5D3FC9DDB, Traes_2AL_5ED74DF80, Traes_2AL_5F54687B5, Traes_2AL_605C25CDF, Traes_2AL_61DB03334, Traes_2AL_6299E073E, Traes_2AL_6389D8804, Traes_2AL_63BE91CB7, Traes_2AL_64FD9A6E1, Traes_2AL_656CD7084, Traes_2AL_65782D26E, Traes_2AL_65A89094D, Traes_2AL_660616C44, Traes_2AL_666CD05C0, Traes_2AL_67BC3AFBE, Traes_2AL_67BDD0BB0, Traes_2AL_6884B7252, Traes_2AL_6936D7DD0,
Traes_2AL_693927513, Traes_2AL_6945073C5, Traes_2AL_6949EAB31, Traes_2AL_69A27C408, Traes_2AL_69BD23C6B, Traes_2AL_69F4F11E2, Traes_2AL_6A59A31DB, Traes_2AL_6B85982EB, Traes_2AL_6C3F7F0A8, Traes_2AL_6C601B42B, Traes_2AL_6C89723F2, Traes_2AL_6D0E5791D, Traes_2AL_6DA3F1C3C, Traes_2AL_6DBE53D62, Traes_2AL_6DC689FA5, Traes_2AL_6DFCCE00A, Traes_2AL_6E7ADF728, Traes_2AL_6EE01D4C2, Traes_2AL_6FEB8044E, Traes_2AL_7061F0B6F, Traes_2AL_70AE1B8B8, Traes_2AL_7166BAD57, Traes_2AL_72B5CB303, Traes_2AL_72F4E1905, Traes_2AL_730ED555B,
Traes_2AL_736B91CC6, Traes_2AL_73B59F192, Traes_2AL_73C159267, Traes_2AL_7683BD638, Traes_2AL_76EBE4FD8, Traes_2AL_771E5F392, Traes_2AL_77AB68EDA, Traes_2AL_77B113F15, Traes_2AL_77E73EF0F, Traes_2AL_77F3E5201, Traes_2AL_78BBDB906, Traes_2AL_78EADDBBD, Traes_2AL_78EFCE67B, Traes_2AL_792E7ED7F, Traes_2AL_796D6C2DE, Traes_2AL_79FAAA6E1, Traes_2AL_79FC22D43, Traes_2AL_7A37B5232, Traes_2AL_7A5AD3700, Traes_2AL_7AAD9B6EF, Traes_2AL_7B015F2FE, Traes_2AL_7B7A1FFDC, Traes_2AL_7BD3C659E, Traes_2AL_7C55B4FBE, Traes_2AL_7CEF57402,
Traes_2AL_7D28234D0, Traes_2AL_7D659F1C2, Traes_2AL_7D93F4D3F, Traes_2AL_7E32E30A8, Traes_2AL_7E3EE8C87, Traes_2AL_7E647D11D, Traes_2AL_7E818894E, Traes_2AL_7ECAB2892, Traes_2AL_7FC1E9B35, Traes_2AL_80A58BFCC, Traes_2AL_8123ADD82, Traes_2AL_81CAF6C30, Traes_2AL_830D29808, Traes_2AL_83158430E, Traes_2AL_837353248, Traes_2AL_83D0D0C3F, Traes_2AL_83F958FF1, Traes_2AL_843B443D6, Traes_2AL_87495E830, Traes_2AL_8795F0E87, Traes_2AL_87B9389B6, Traes_2AL_88233D0EA, Traes_2AL_8925D57A6, Traes_2AL_892B4448E, Traes_2AL_89FB23D16,
Traes_2AL_8A030D048, Traes_2AL_8A3382BB2, Traes_2AL_8A5F3A439, Traes_2AL_8AE9AC2A9, Traes_2AL_8AF8C2665, Traes_2AL_8B63EB76C, Traes_2AL_8B764E9DD, Traes_2AL_8BE661C0E, Traes_2AL_8CB04A12D, Traes_2AL_8D13C7AC5, Traes_2AL_8D2AB9824, Traes_2AL_8DD8BB7C1, Traes_2AL_8DDC25C86, Traes_2AL_8E2F44BE6, Traes_2AL_8E660398D, Traes_2AL_8E714CD46, Traes_2AL_8EB9C1313, Traes_2AL_8EBCC15B6, Traes_2AL_8FC0A673C, Traes_2AL_905D1E0E7, Traes_2AL_912281D40, Traes_2AL_917E4883B, Traes_2AL_9266378A9, Traes_2AL_92E21C3BE, Traes_2AL_9374F1E2F,
Traes_2AL_937904C9A, Traes_2AL_938ED7309, Traes_2AL_9410F933C, Traes_2AL_960D5F448, Traes_2AL_965DE57EB, Traes_2AL_96AB5315A, Traes_2AL_979E96822, Traes_2AL_97B92416F, Traes_2AL_993ED6D63, Traes_2AL_993ED6D631, Traes_2AL_9A9B26465, Traes_2AL_9AB6800DB, Traes_2AL_9B8C2A84D, Traes_2AL_9BA1F015F, Traes_2AL_9BEBB1169, Traes_2AL_9CEBB379C, Traes_2AL_9D3659F37, Traes_2AL_9D58657EA, Traes_2AL_9D716D8A9, Traes_2AL_9D7ED43B9, Traes_2AL_9DB475DF1, Traes_2AL_9DB94A075, Traes_2AL_9E68ABA72, Traes_2AL_9EB42E6F3, Traes_2AL_9EEE624B3,
Traes_2AL_9EFE7FEBC, Traes_2AL_A0AFAC287, Traes_2AL_A1336D5A5, Traes_2AL_A16EC1B9E, Traes_2AL_A178D0936, Traes_2AL_A1F33894A, Traes_2AL_A2BB17CE1, Traes_2AL_A2CF88756, Traes_2AL_A2DAFC483, Traes_2AL_A2F0E5670, Traes_2AL_A373126DF1, Traes_2AL_A38FEE372, Traes_2AL_A3A570F0C, Traes_2AL_A4B171C30, Traes_2AL_A598DE96B, Traes_2AL_A6C25F741, Traes_2AL_A711DF57E1, Traes_2AL_A7198751F, Traes_2AL_A73974065, Traes_2AL_A7FF82555, Traes_2AL_A8372C976, Traes_2AL_A89FC9CDD, Traes_2AL_A8D1BF4BB, Traes_2AL_A8DEE8564, Traes_2AL_A900DDD30,
Traes_2AL_A994BC007, Traes_2AL_A9B7A5439, Traes_2AL_A9D66A1CD, Traes_2AL_AA7B368D3, Traes_2AL_AB86C1D1F, Traes_2AL_ABC8C53D9, Traes_2AL_ABDE8A1E1, Traes_2AL_ABF6805E9, Traes_2AL_AC36CAF51, Traes_2AL_AC82CB318, Traes_2AL_AC9DFE7D2, Traes_2AL_AD2FECFF6, Traes_2AL_AD5CC7BD0, Traes_2AL_AD808B2C4, Traes_2AL_ADD378358, Traes_2AL_ADEE55F5A, Traes_2AL_AE22E725E, Traes_2AL_AE2A26BD2, Traes_2AL_AEB64ED20, Traes_2AL_B01F4C113, Traes_2AL_B09BF6D90, Traes_2AL_B0A911DD6, Traes_2AL_B1862228D, Traes_2AL_B1D07331D, Traes_2AL_B21EABE42,
Traes_2AL_B25331E87, Traes_2AL_B377732DD, Traes_2AL_B3C7910DC, Traes_2AL_B43DB9879, Traes_2AL_B485B20D5, Traes_2AL_B58ED6E9C, Traes_2AL_B5A4D1EF4, Traes_2AL_B5CA5098F, Traes_2AL_B6403BABA, Traes_2AL_B6F5BDC79, Traes_2AL_B6FD3BC6C, Traes_2AL_B70BE41E5, Traes_2AL_B794BBB06, Traes_2AL_B7F30A338, Traes_2AL_B91DD4BF7, Traes_2AL_B922855B4, Traes_2AL_B9B2C241E, Traes_2AL_BAF3CDCBB, Traes_2AL_BB532DA7A, Traes_2AL_BB9205CA2, Traes_2AL_BB97D9F90, Traes_2AL_BBDD0B4E8, Traes_2AL_BC7774554, Traes_2AL_BE2D14989, Traes_2AL_BE5540B1E,
Traes_2AL_BE7E04753, Traes_2AL_BF9D0132E, Traes_2AL_BFD8A8148, Traes_2AL_C0E35470D, Traes_2AL_C13CD3ECB, Traes_2AL_C1407555E, Traes_2AL_C1C6492B3, Traes_2AL_C2431A498, Traes_2AL_C32E14F72, Traes_2AL_C3410B709, Traes_2AL_C345ED501, Traes_2AL_C37A263D9, Traes_2AL_C3B599665, Traes_2AL_C3E7F1648, Traes_2AL_C463CE949, Traes_2AL_C4E725422, Traes_2AL_C4FD0F855, Traes_2AL_C529A983D, Traes_2AL_C5E72A7C5, Traes_2AL_C6241FC7D, Traes_2AL_C642E8036, Traes_2AL_C646D4168, Traes_2AL_C65E66F35, Traes_2AL_C81692E4F, Traes_2AL_C9A69DBA9,
Traes_2AL_C9C97E786, Traes_2AL_CA649F0B3, Traes_2AL_CADDB1089, Traes_2AL_CB2A4BF3E, Traes_2AL_CB96D1CB1, Traes_2AL_CC61C523A, Traes_2AL_CCD7C7D1D, Traes_2AL_CD7087A98, Traes_2AL_CEB43F74F1, Traes_2AL_CF04A9EFE, Traes_2AL_CF83BE8B2, Traes_2AL_CF9F964E6, Traes_2AL_CFC315813, Traes_2AL_CFCA01C76, Traes_2AL_D08299094, Traes_2AL_D09788C02, Traes_2AL_D0D84176E, Traes_2AL_D0DA9D4E5, Traes_2AL_D1ED69246, Traes_2AL_D1FBC1F7A, Traes_2AL_D29AB4C01, Traes_2AL_D2DE47A2A, Traes_2AL_D2EF0DF59, Traes_2AL_D3AD1A249, Traes_2AL_D3C8E5FC8,
Traes_2AL_D4901FE23, Traes_2AL_D4F07976C, Traes_2AL_D4F07976C1, Traes_2AL_D4F7F82FC, Traes_2AL_D510E73FC, Traes_2AL_D54EE6D3C, Traes_2AL_D6D12A561, Traes_2AL_D7375FD3B, Traes_2AL_D7375FD3B1, Traes_2AL_D775EE834, Traes_2AL_D7BC14E66, Traes_2AL_D7F80C4DD, Traes_2AL_D8297CCC7, Traes_2AL_D8CEA64A5, Traes_2AL_D95A99C27, Traes_2AL_D9A8CB632, Traes_2AL_DA4C07116, Traes_2AL_DB06130C7, Traes_2AL_DB34A43DD, Traes_2AL_DB4861821, Traes_2AL_DD87E6192, Traes_2AL_DE6894419, Traes_2AL_DF702666E, Traes_2AL_E06A248EE, Traes_2AL_E1F6F55B3,
Traes_2AL_E27871425, Traes_2AL_E2EB5EF03, Traes_2AL_E3324646D, Traes_2AL_E3BA2ABE8, Traes_2AL_E5DCB4E2E, Traes_2AL_E5FE0C513, Traes_2AL_E6B3E0AE7, Traes_2AL_E6C281385, Traes_2AL_E6FB831A7, Traes_2AL_E744E408B, Traes_2AL_E7D1C8AA5, Traes_2AL_E7F21C460, Traes_2AL_E85E25F66, Traes_2AL_E89B6495A, Traes_2AL_E8C400686, Traes_2AL_E932E0BE9, Traes_2AL_E9E14464A, Traes_2AL_E9F6821DC, Traes_2AL_EBF9BF3E7, Traes_2AL_EC2CE85AC, Traes_2AL_EC9A23F80, Traes_2AL_ECEE1A203, Traes_2AL_ED4D3BEC1, Traes_2AL_ED6198FF4, Traes_2AL_EE11422E1,
Traes_2AL_EE1350B36, Traes_2AL_EEA7D6D9F, Traes_2AL_EED22DA86, Traes_2AL_EF07BD9C9, Traes_2AL_EF9549D16, Traes_2AL_EFBE13C11, Traes_2AL_F01C6C55E, Traes_2AL_F037F31DB, Traes_2AL_F091873C0, Traes_2AL_F114811F4, Traes_2AL_F1A3BAB14, Traes_2AL_F1B7B5E4A, Traes_2AL_F24D031AA, Traes_2AL_F2A7A54AF, Traes_2AL_F2BC0AAE6, Traes_2AL_F39CAB37B, Traes_2AL_F3CC1DBD3, Traes_2AL_F46CE5B09, Traes_2AL_F4EC6EACF, Traes_2AL_F53EDA4C9, Traes_2AL_F5AF1DBC9, Traes_2AL_F5D77DFC3, Traes_2AL_F5ECBE772, Traes_2AL_F68D162A8, Traes_2AL_F6DD8E004,
Traes_2AL_F6EC1C212, Traes_2AL_F6F167BB3, Traes_2AL_F7B2DDD29, Traes_2AL_F974CFFC2, Traes_2AL_F9BC5CCEA, Traes_2AL_F9D41513C, Traes_2AL_FA32B86C61, Traes_2AL_FA3E7C60B, Traes_2AL_FA773418C, Traes_2AL_FAA384931, Traes_2AL_FB2B6601D, Traes_2AL_FB577E7A3, Traes_2AL_FC76D3EB9, Traes_2AL_FCCDDB9081, Traes_2AL_FD73F7087, Traes_2AL_FD7F114D8, Traes_2AS_0267322DA, Traes_2AS_0287FED2F, Traes_2AS_04CAF5838, Traes_2AS_04EA3B8B3, Traes_2AS_06B3F30C8, Traes_2AS_077458738, Traes_2AS_0C41AA1091, Traes_2AS_0C6E89B86, Traes_2AS_0CA29A19C,
Traes_2AS_0D223C483, Traes_2AS_0D5A7E674, Traes_2AS_0F1982A81, Traes_2AS_0F2464DE7, Traes_2AS_0F86847B3, Traes_2AS_105571F9F, Traes_2AS_106401B5B, Traes_2AS_10B992D89, Traes_2AS_1161E1D2E, Traes_2AS_11627F727, Traes_2AS_1171AE3E3, Traes_2AS_11D34B3B9, Traes_2AS_13C2163E9, Traes_2AS_148119BAC, Traes_2AS_14969B8A1, Traes_2AS_161086245, Traes_2AS_1610862451, Traes_2AS_1683BEFD0, Traes_2AS_172B21BF7, Traes_2AS_184D85E5C, Traes_2AS_1913BF8B3, Traes_2AS_1A307CE26, Traes_2AS_1B0B9CC11, Traes_2AS_1D9A06E0F, Traes_2AS_1F9C19808,
Traes_2AS_20AD90CA61, Traes_2AS_20F7B312E, Traes_2AS_219522519, Traes_2AS_233163CD5, Traes_2AS_23D6687A8, Traes_2AS_25C93FD29, Traes_2AS_25C93FD291, Traes_2AS_26060824D, Traes_2AS_26AD9CDB0, Traes_2AS_2785FA0B3, Traes_2AS_27CF906B9, Traes_2AS_28B163E7C, Traes_2AS_298F369BE, Traes_2AS_29F0516EB, Traes_2AS_2B322CF08, Traes_2AS_2B7B29C05, Traes_2AS_2C198FE96, Traes_2AS_2E00B7A0E, Traes_2AS_2E21BFFFB, Traes_2AS_2F1EF8666, Traes_2AS_2FCD02300, Traes_2AS_2FD4D06EA, Traes_2AS_310D429E1, Traes_2AS_314D667CC, Traes_2AS_3284AE6D6,
Traes_2AS_328995929, Traes_2AS_329CCD131, Traes_2AS_332E7608C, Traes_2AS_33FC65871, Traes_2AS_34272605C, Traes_2AS_34FFDFD66, Traes_2AS_34FFDFD661, Traes_2AS_35DE62C3A, Traes_2AS_35E30E485, Traes_2AS_362BBDD74, Traes_2AS_36A0A056A, Traes_2AS_37E5917C5, Traes_2AS_3801E5CC8, Traes_2AS_382E5489E, Traes_2AS_38B038B2F, Traes_2AS_38F73A1DF, Traes_2AS_3A14BBA07, Traes_2AS_3A4166DAF, Traes_2AS_3B6EDACAD, Traes_2AS_3BC93B2F1, Traes_2AS_3D0A18D67, Traes_2AS_3E5C97006, Traes_2AS_3EACE9F39, Traes_2AS_3EC4D7685, Traes_2AS_3F51A46B8,
Traes_2AS_3F7FC7881, Traes_2AS_409CAEDB6, Traes_2AS_40E445049, Traes_2AS_40ED2C7BC, Traes_2AS_419216B24, Traes_2AS_4244EEBAF, Traes_2AS_432639870, Traes_2AS_436E396E5, Traes_2AS_43D77BC22, Traes_2AS_440705688, Traes_2AS_44A499261, Traes_2AS_44E5CBF35, Traes_2AS_4563D0254, Traes_2AS_45A0E50BF, Traes_2AS_45C985CAC, Traes_2AS_45F4F06FB, Traes_2AS_473FC3A24, Traes_2AS_484015532, Traes_2AS_48A3F9466, Traes_2AS_49C7D69B5, Traes_2AS_49D6010DA1, Traes_2AS_4A166E7F4, Traes_2AS_4AE8164A8, Traes_2AS_4C8946356, Traes_2AS_4DB91892A,
Traes_2AS_4F32B090C, Traes_2AS_4F570BA71, Traes_2AS_503A45FF0, Traes_2AS_50B64B08E, Traes_2AS_510399D99, Traes_2AS_512E437B5, Traes_2AS_520092B9F, Traes_2AS_522300B87, Traes_2AS_529825553, Traes_2AS_52DFD3621, Traes_2AS_5457F0C9A, Traes_2AS_5466FDAF8, Traes_2AS_55338905E, Traes_2AS_567D55FC11, Traes_2AS_5770B959C, Traes_2AS_57CE8BAC4, Traes_2AS_59A09FAE0, Traes_2AS_59AB40C70, Traes_2AS_5A8A369CB, Traes_2AS_5AC5CDB7D, Traes_2AS_5AE335254, Traes_2AS_5B1902B61, Traes_2AS_5C5502786, Traes_2AS_5C7B75BC5, Traes_2AS_5CE54ACD4,
Traes_2AS_5F6AAF666, Traes_2AS_5F9FFE3E6, Traes_2AS_60C095C30, Traes_2AS_6163DC61F, Traes_2AS_61852CED2, Traes_2AS_61852CED21, Traes_2AS_61CA61AD3, Traes_2AS_61CA8D503, Traes_2AS_6269D889E, Traes_2AS_649FE91DA, Traes_2AS_65A89094D, Traes_2AS_65B2B36C2, Traes_2AS_66551E999, Traes_2AS_668ADD623, Traes_2AS_6696D43C0, Traes_2AS_6752A8168, Traes_2AS_676E60E7F, Traes_2AS_686B7CF9A, Traes_2AS_69329D634, Traes_2AS_697562C77, Traes_2AS_69F454957, Traes_2AS_6A8726CC5, Traes_2AS_6A969C850, Traes_2AS_6B87503C9, Traes_2AS_6BF19AB61,
Traes_2AS_6C89A3064, Traes_2AS_6CE6AB560, Traes_2AS_6DCA4AADD, Traes_2AS_6DF275227, Traes_2AS_6EA874806, Traes_2AS_70216F92B, Traes_2AS_70A307642, Traes_2AS_70A738C1B, Traes_2AS_70DF16996, Traes_2AS_72B3479AE, Traes_2AS_743E3AAB2, Traes_2AS_74CFDEF20, Traes_2AS_755201474, Traes_2AS_755EE8FA3, Traes_2AS_77668740F, Traes_2AS_7922A7AD21, Traes_2AS_7922F879A, Traes_2AS_7967EE804, Traes_2AS_7A127A218, Traes_2AS_7A4976FA9, Traes_2AS_7AAACC26B, Traes_2AS_7B226C0D4, Traes_2AS_7BC3646B1, Traes_2AS_7C177F9DB, Traes_2AS_7C18F8EF6,
Traes_2AS_7C538BA0F, Traes_2AS_7C5C24304, Traes_2AS_7D25F69CB, Traes_2AS_7D58356F2, Traes_2AS_7DFCB009C, Traes_2AS_7EEC0FD32, Traes_2AS_7EF5DB0DC, Traes_2AS_7F5108EF9, Traes_2AS_7FA697DCF, Traes_2AS_7FF1211F8, Traes_2AS_8054C8055, Traes_2AS_8228ECD84, Traes_2AS_82D41CE14, Traes_2AS_82E3A46B8, Traes_2AS_838F9275B, Traes_2AS_8480ABF18, Traes_2AS_854EBDA01, Traes_2AS_857FAB255, Traes_2AS_85CD9594D, Traes_2AS_85D06167E, Traes_2AS_8623E1AB9, Traes_2AS_8781C53B7, Traes_2AS_8782E41C8, Traes_2AS_88BAFE4A3, Traes_2AS_88D6A69DD,
Traes_2AS_8AA970F1F1, Traes_2AS_8B2FD3419, Traes_2AS_8B5064BB81, Traes_2AS_8D7326365, Traes_2AS_8E650B00A, Traes_2AS_90DFEE2F7, Traes_2AS_91E535B08, Traes_2AS_925859C0B, Traes_2AS_92AA478DA, Traes_2AS_92AF689531, Traes_2AS_93E61F00D, Traes_2AS_95724269A, Traes_2AS_96DE522EF, Traes_2AS_995A27C9E, Traes_2AS_99DB98818, Traes_2AS_9A9B26465, Traes_2AS_9D1382BC2, Traes_2AS_A17B8569B, Traes_2AS_A388E6A0E1, Traes_2AS_A396D0CC3, Traes_2AS_A3D7B5DD3, Traes_2AS_A46FD19A7, Traes_2AS_A4BAAEE05, Traes_2AS_A56BC88C0, Traes_2AS_A862DBB71,
Traes_2AS_A8C9E78BB, Traes_2AS_A8CCC32D3, Traes_2AS_A93AB0BA6, Traes_2AS_A98A48472, Traes_2AS_AA84E72D4, Traes_2AS_AC5323E2C, Traes_2AS_AC5CB934C, Traes_2AS_AC9886ABC, Traes_2AS_AC9886ABC1, Traes_2AS_ACA0C6527, Traes_2AS_AD1AE3C44, Traes_2AS_AE82C22DB, Traes_2AS_AECAEF089, Traes_2AS_AF1D10B40, Traes_2AS_AFA56788E, Traes_2AS_AFBCF157B, Traes_2AS_AFE52A9F8, Traes_2AS_AFEB22E37, Traes_2AS_B096B5D19, Traes_2AS_B0D5B9AC6, Traes_2AS_B1012274C, Traes_2AS_B1012274C1, Traes_2AS_B18B6B26F, Traes_2AS_B1E630276, Traes_2AS_B1F888C12,
Traes_2AS_B2140DB71, Traes_2AS_B4F159C29, Traes_2AS_B54E5D5A9, Traes_2AS_B5CB0D677, Traes_2AS_B6FDD5073, Traes_2AS_B7320D89C, Traes_2AS_B78968A63, Traes_2AS_B78B7D701, Traes_2AS_B7F0117A8, Traes_2AS_BA5EB39CB, Traes_2AS_BA5F32F64, Traes_2AS_BB1E9C483, Traes_2AS_BE8D336DB, Traes_2AS_BE8FA006C, Traes_2AS_BF6826BCC, Traes_2AS_BF79E1511, Traes_2AS_C04C80450, Traes_2AS_C0D44124A, Traes_2AS_C1C280E3E, Traes_2AS_C1EA81EC4, Traes_2AS_C2F59F2CF, Traes_2AS_C3EF3A27F, Traes_2AS_C4568AE60, Traes_2AS_C69231934, Traes_2AS_C80D3AD0F,
Traes_2AS_C8288745E, Traes_2AS_C8BA1BE8C, Traes_2AS_C9478383B, Traes_2AS_C9553D8C2, Traes_2AS_C9B034A45, Traes_2AS_CA03A6099, Traes_2AS_CA95AEABA, Traes_2AS_CC78B66BD1, Traes_2AS_CD170CE8C, Traes_2AS_CF37C58E7, Traes_2AS_CFDB70145, Traes_2AS_D05BB9127, Traes_2AS_D0CC98BD2, Traes_2AS_D11AD107B, Traes_2AS_D26D32A7C, Traes_2AS_D2FB48992, Traes_2AS_D32D110AF, Traes_2AS_D46DBF66C, Traes_2AS_D537D01E3, Traes_2AS_D5901488D, Traes_2AS_D61611BDC, Traes_2AS_D89DC9F3D, Traes_2AS_D917848B7, Traes_2AS_D940B19D1, Traes_2AS_D95D7977E,
Traes_2AS_D98787D2B, Traes_2AS_D9B22FAE2, Traes_2AS_D9D9A9ADB, Traes_2AS_DA8663E93, Traes_2AS_DAA18CD63, Traes_2AS_DB6313C1E, Traes_2AS_DDDAF2E70, Traes_2AS_DE63DCE1F, Traes_2AS_DEFD5468C, Traes_2AS_DF6438042, Traes_2AS_DFDA79E58, Traes_2AS_E158810C6, Traes_2AS_E163E8981, Traes_2AS_E163E89811, Traes_2AS_E16787DD31, Traes_2AS_E17243D52, Traes_2AS_E18458857, Traes_2AS_E219FAA81, Traes_2AS_E27D25DA3, Traes_2AS_E2A0A6F1B, Traes_2AS_E330AD38C, Traes_2AS_E3E54CECC, Traes_2AS_E5D51C2BB, Traes_2AS_E6EB3AD7D, Traes_2AS_E79D04AC0,
Traes_2AS_E826C62BB, Traes_2AS_E82A7163B, Traes_2AS_E86358445, Traes_2AS_EAD6C2CFC, Traes_2AS_EB2E69B43, Traes_2AS_EC4ADE04E, Traes_2AS_EC7E6EAF0, Traes_2AS_EDB52A1EB, Traes_2AS_EE43DAAE0, Traes_2AS_F00468BB1, Traes_2AS_F0521C4F2, Traes_2AS_F062A5CB3, Traes_2AS_F0FCFF134, Traes_2AS_F22DB1C69, Traes_2AS_F239E74C6, Traes_2AS_F25B2DA46, Traes_2AS_F269474C2, Traes_2AS_F30070610, Traes_2AS_F55AA664F, Traes_2AS_F588512A7, Traes_2AS_F5C510040, Traes_2AS_F6564F8C2, Traes_2AS_F6BD923F0, Traes_2AS_F6DA17895, Traes_2AS_F7EAB086C,
Traes_2AS_F8779F643, Traes_2AS_F89245F63, Traes_2AS_F89BE725A, Traes_2AS_FA2D64C88, Traes_2AS_FAED2A83B, Traes_2AS_FBE27F6F3, Traes_2AS_FC3F1F39A, Traes_2AS_FC98C7EB9, Traes_2AS_FCD150CAA, Traes_2AS_FE1AB0118, Traes_2AS_FE3FAFAE1, Traes_2AS_FE8CA85C9, Traes_2AS_FFDC62098, Traes_2AS_FFE06573D, Traes_2BL_0021AA419, Traes_2BL_00AE7566B, Traes_2BL_037B89A3A, Traes_2BL_037BE3FB7, Traes_2BL_03D00DB3C, Traes_2BL_03D157FCD, Traes_2BL_04558346B, Traes_2BL_047344CB6, Traes_2BL_052C01E80, Traes_2BL_05B652B96, Traes_2BL_06E94C52F,
Traes_2BL_076F9177D, Traes_2BL_07974A6FC, Traes_2BL_07A7E8861, Traes_2BL_07C9811CB, Traes_2BL_082F3D318, Traes_2BL_082F3D3181, Traes_2BL_0895B944F, Traes_2BL_08B2723A8, Traes_2BL_08F554A3C, Traes_2BL_08FC042C0, Traes_2BL_09098E11D, Traes_2BL_09184B677, Traes_2BL_0935AEEA6, Traes_2BL_095D5C033, Traes_2BL_0A51FACEC1, Traes_2BL_0A67EDAC4, Traes_2BL_0A9EBAF42, Traes_2BL_0AF92756E, Traes_2BL_0B71CC07A, Traes_2BL_0BFFA7C8F, Traes_2BL_0C315AEB5, Traes_2BL_0CC943834, Traes_2BL_0E54FF0FE, Traes_2BL_0E6107013, Traes_2BL_0E73A960F,
Traes_2BL_0F6AACF7B, Traes_2BL_0F7F60E17, Traes_2BL_0F97AA658, Traes_2BL_0FBE3880E, Traes_2BL_1025CE246, Traes_2BL_107636664, Traes_2BL_11A295DD8, Traes_2BL_11A381E97, Traes_2BL_11A6CFC61, Traes_2BL_11AFEC661, Traes_2BL_13CA346EC1, Traes_2BL_152294A68, Traes_2BL_1528EA10B, Traes_2BL_154163880, Traes_2BL_156AC0A2E, Traes_2BL_15A428977, Traes_2BL_15A54E67F, Traes_2BL_15E6FB482, Traes_2BL_163E881AA, Traes_2BL_16BFC2695, Traes_2BL_16E291BC4, Traes_2BL_16FD9451F, Traes_2BL_171777733, Traes_2BL_171EEFBBB, Traes_2BL_1721D8372,
Traes_2BL_179D649F9, Traes_2BL_18075E35B, Traes_2BL_181134445, Traes_2BL_181A8A126, Traes_2BL_18F5DFBF1, Traes_2BL_191B206E5, Traes_2BL_19B7A704F, Traes_2BL_1A1F1A25C, Traes_2BL_1A30E0FF8, Traes_2BL_1A433BFF1, Traes_2BL_1A87D8FE3, Traes_2BL_1B7CF183F, Traes_2BL_1BD892BA9, Traes_2BL_1C6F53F3D, Traes_2BL_1CB0DEEED, Traes_2BL_1CB58DAF4, Traes_2BL_1DD13767E, Traes_2BL_1DDA04B3E, Traes_2BL_1E048C314, Traes_2BL_1EBB348CB, Traes_2BL_1EC03BF66, Traes_2BL_1F5DBD5D5, Traes_2BL_1F682B0AD, Traes_2BL_1F7F167FE, Traes_2BL_1FAB75B0B,
Traes_2BL_201961401, Traes_2BL_206EB7FE8, Traes_2BL_207132C6C, Traes_2BL_20929BE3E, Traes_2BL_20F7CEC6B, Traes_2BL_2141AFC9E, Traes_2BL_21923AE11, Traes_2BL_21DCC181E, Traes_2BL_227555978, Traes_2BL_22F3374AA, Traes_2BL_2321BA77B, Traes_2BL_2352B053C, Traes_2BL_23678833C, Traes_2BL_239774E7E, Traes_2BL_23AD9FE71, Traes_2BL_23C161857, Traes_2BL_2476DB0F1, Traes_2BL_253BA6454, Traes_2BL_253F52620, Traes_2BL_255DCDBDE, Traes_2BL_258585300, Traes_2BL_25A916388, Traes_2BL_25BC0239B, Traes_2BL_2618ECC40, Traes_2BL_264CE0C2E,
Traes_2BL_269E2CEF3, Traes_2BL_26B7C3D3D, Traes_2BL_26CE11273, Traes_2BL_26EEE5400, Traes_2BL_270665D27, Traes_2BL_270996F92, Traes_2BL_2768AE3B1, Traes_2BL_287C441A9, Traes_2BL_28A7E0BF8, Traes_2BL_295C2E682, Traes_2BL_29976CB3E, Traes_2BL_29B0866AD, Traes_2BL_29B48C9E4, Traes_2BL_2A661DF3C, Traes_2BL_2AA3BBC9E, Traes_2BL_2BA3A755A, Traes_2BL_2C16150A2, Traes_2BL_2C1B04730, Traes_2BL_2CE5ABC10, Traes_2BL_2D2917BF6, Traes_2BL_2E06A6706, Traes_2BL_2E91C4DCF, Traes_2BL_2F1728CDC, Traes_2BL_2FA9E1893, Traes_2BL_300163FDC
